# Biosynthesis of vancomycin group antibiotics - Micromonospora terminaliae
KEGG pathway mtem01055
Organism: Micromonospora terminaliae (Prokaryotes > Bacteria > Actinomycetota > Micromonospora)
Derived from the reference map by orthology, which does not show that the pathway is active here.
Class: Metabolism > Metabolism of terpenoids and polyketides

Reactions
- dTDP-glucose => dTDP-4-oxo-6-deoxy-D-glucose. dTDP-glucose <=> dTDP-4-oxo-6-deoxy-D-glucose + H2O (R06513, EC 4.2.1.46). Catalysed by dTDP-glucose 4,6-dehydratase: rfbB (GCE86_05420), rfbB (GCE86_07035), GCE86_25125.
- Malonyl-CoA => 3,5-Dihydroxyphenylacetyl-CoA. 4 Malonyl-CoA <=> 3,5-Dihydroxyphenylacetyl-CoA + 3 CoA + 4 CO2 + H2O (R06625, EC 2.3.1.246). Catalysed by 3,5-dihydroxyphenylacetyl-CoA synthase: GCE86_08035; isomerase DpgB: GCE86_08030.
- 3,5-Dihydroxyphenylacetyl-CoA => 3,5-Dihydroxyphenylglyoxylate. 3,5-Dihydroxyphenylacetyl-CoA + Oxygen <=> 3,5-Dihydroxyphenylglyoxylate + CoA (R06624, EC 1.13.11.80). Catalysed by (3,5-dihydroxyphenyl)acetyl-CoA 1,2-dioxygenase: GCE86_08085.
- 3,5-Dihydroxyphenylglyoxylate => 3,5-Dihydroxy-phenylglycine. 3,5-Dihydroxy-phenylglycine + 2-Oxoglutarate <=> 3,5-Dihydroxyphenylglyoxylate + L-Glutamate (R06634, EC 2.6.1.103). Catalysed by (S)-3,5-dihydroxyphenylglycine transaminase: GCE86_08080, GCE86_13305.
- L-Tyrosine + 4-Hydroxyphenylglyoxylate => 3-(4-Hydroxyphenyl)pyruvate + L-4-Hydroxyphenylglycine. 4-Hydroxyphenylglyoxylate + L-Tyrosine <=> L-4-Hydroxyphenylglycine + 3-(4-Hydroxyphenyl)pyruvate (R06626, EC 2.6.1.103). Catalysed by (S)-3,5-dihydroxyphenylglycine transaminase: GCE86_08080, GCE86_13305.
- 3-(4-Hydroxyphenyl)pyruvate => (S)-4-Hydroxymandelate. 3-(4-Hydroxyphenyl)pyruvate + Oxygen <=> (S)-4-Hydroxymandelate + CO2 (R06632, EC 1.13.11.46). Catalysed by 4-hydroxymandelate synthase: hppD (GCE86_13405).
- (S)-4-Hydroxymandelate => 4-Hydroxyphenylglyoxylate. (S)-4-Hydroxymandelate + Oxygen <=> 4-Hydroxyphenylglyoxylate + Hydrogen peroxide (R06633, EC 1.1.3.46). Catalysed by 4-hydroxymandelate oxidase: GCE86_13310.
